Organism: Cryptosporidium parvum. Proteins placed by automatic annotation (unreviewed entries).

Member: 2-(3-amino-3-carboxypropyl)histidine synthase (EC 2.5.1.108). Genes: cgd6_2230 (Q7YYG9)
  L-histidyl-[translation elongation factor 2] + S-adenosyl-L-methionine = 2-[(3S)-amino-3-carboxypropyl]-L-histidyl-[translation elongation factor 2] + S-methyl-5'-thioadenosine + H(+) [RHEA:36783]

Pathway: peptidyl-diphthamide biosynthesis (protein modification) in Cryptosporidium parvum.
